A KEGG organism pathway
Organism: Parolsenella catena (Prokaryotes > Bacteria > Actinomycetota > Parolsenella)
Derived from the reference map by orthology, which does not show that the pathway is active here.

Reaction sequence 1 (genes listed for only part of it):
(1) D-Glucose 1-phosphate => UDP-glucose. UTP + D-Glucose 1-phosphate <=> Diphosphate + UDP-glucose (R00289, EC 2.7.7.9). Catalysed by UTP--glucose-1-phosphate uridylyltransferase: galU (Pcatena_15110).
(2) UDP-glucose => Amylose. Reaction R00292. No gene is listed for this step.
(3) From the substrate of step 1: D-Glucose 1-phosphate => ADP-glucose. ATP + D-Glucose 1-phosphate <=> Diphosphate + ADP-glucose (R00948, EC 2.7.7.27). Catalysed by glucose-1-phosphate adenylyltransferase: glgC_1 (Pcatena_01500), glgC_2 (Pcatena_01510).
(4) ADP-glucose => Amylose. ADP-glucose + Amylose <=> ADP + Amylose (R02421, EC 2.4.1.21). Catalysed by starch synthase: glgA (Pcatena_01520).
(5) Amylose <=> Starch (R02110, EC 2.4.1.18). Catalysed by 1,4-alpha-glucan branching enzyme: glgB (Pcatena_01480).

Reaction sequence 2:
(1) Starch => D-Glucose 1-phosphate. Starch + Orthophosphate <=> Amylose + D-Glucose 1-phosphate (R02111, EC 2.4.1.1). Catalysed by glycogen phosphorylase: glgP (Pcatena_01490).
(2) D-Glucose 1-phosphate <=> D-Glucose 6-phosphate (R08639, EC 5.4.2.2). Catalysed by phosphoglucomutase: pgm (Pcatena_12470).

Further reactions:
D-Glucose => D-Glucose 6-phosphate. ATP + D-Glucose <=> ADP + D-Glucose 6-phosphate (R00299, EC 2.7.1.2). Catalysed by glucokinase: glk (Pcatena_01400).
D-Glucose 6-phosphate <=> D-Fructose 6-phosphate (R00771, EC 5.3.1.9). Catalysed by glucose-6-phosphate isomerase: pgi_1 (Pcatena_01200), pgi_2 (Pcatena_02000).
alpha,alpha-Trehalose => alpha,alpha'-Trehalose 6-phosphate. alpha,alpha-Trehalose + Protein N(pi)-phospho-L-histidine <=> alpha,alpha'-Trehalose 6-phosphate + Protein histidine (R02780, EC 2.7.1.201). Catalysed by sugar PTS system EIIA component: Pcatena_13330.
Maltose => Maltose 6'-phosphate. Protein N(pi)-phospho-L-histidine + Maltose <=> Protein histidine + Maltose 6'-phosphate (R04111, EC 2.7.1.208). Catalysed by sugar PTS system EIIA component: Pcatena_13330.
1,3-beta-D-Glucan => D-Glucose. 1,3-beta-D-Glucan + H2O <=> D-Glucose + 1,3-beta-D-Glucan (R00308, EC 3.2.1.58). Catalysed by glucan 1,3-beta-glucosidase: bglC (Pcatena_11750).

Name of this pathway: Starch and sucrose metabolism - Parolsenella catena
KEGG pathway pcat00500
Class: Metabolism > Carbohydrate metabolism

Modules complete in this genome:
Glycogen biosynthesis, glucose-1P => glycogen/starch (M00854)
